# Glycine, serine and threonine metabolism - Micavibrio aeruginosavorus ARL-13
KEGG pathway mai00260
Organism: Micavibrio aeruginosavorus ARL-13 (Prokaryotes > Bacteria > Bdellovibrionota > Micavibrio)
The steps and any description are KEGG's general ones. This genome's genes are matched to them by orthology.
Class: Metabolism > Amino acid metabolism

Serine is derived from 3-phospho-D-glycerate, an intermediate of glycolysis, and glycine is derived from serine. Threonine is an essential amino acid, which animals cannot synthesize. In bacteria and plants, threonine is derived from aspartate.

Threonine biosynthesis, aspartate => homoserine => threonine (module M00018, complete in this genome):
Step 1: L-Aspartate => 4-Phospho-L-aspartate. ATP + L-Aspartate <=> ADP + 4-Phospho-L-aspartate (R00480, EC 2.7.2.4). Catalysed by aspartate kinase: MICA_1435.
Step 2: 4-Phospho-L-aspartate => L-Aspartate 4-semialdehyde. L-Aspartate 4-semialdehyde + Orthophosphate + NADP+ <=> 4-Phospho-L-aspartate + NADPH + H+ (R02291, EC 1.2.1.11). Catalysed by aspartate-semialdehyde dehydrogenase: asd (MICA_1928).
Step 3: L-Aspartate 4-semialdehyde <=> L-Homoserine. L-Homoserine + NAD+ <=> L-Aspartate 4-semialdehyde + NADH + H+ (R01773, EC 1.1.1.3). Catalysed by homoserine dehydrogenase: MICA_1034. Alternatively: L-Homoserine + NADP+ <=> L-Aspartate 4-semialdehyde + NADPH + H+ (R01775, EC 1.1.1.3). Catalysed by homoserine dehydrogenase: MICA_1034.
Step 4: L-Homoserine => O-Phospho-L-homoserine. ATP + L-Homoserine <=> ADP + O-Phospho-L-homoserine (R01771, EC 2.7.1.39). Catalysed by homoserine kinase type II: thrB (MICA_811).
Step 5: O-Phospho-L-homoserine => L-Threonine. O-Phospho-L-homoserine + H2O <=> L-Threonine + Orthophosphate (R01466, EC 4.2.3.1). Catalysed by threonine synthase: thrC (MICA_2290).

Serine biosynthesis, glycerate-3P => serine (module M00020, complete in this genome):
Step 1: 3-Phospho-D-glycerate <=> 3-Phosphonooxypyruvate. 3-Phospho-D-glycerate + NAD+ <=> 3-Phosphonooxypyruvate + NADH + H+ (R01513, EC 1.1.1.95). Catalysed by D-3-phosphoglycerate dehydrogenase / 2-oxoglutarate reductase: serA (MICA_100).
Step 2: 3-Phosphonooxypyruvate <=> O-Phospho-L-serine. O-Phospho-L-serine + 2-Oxoglutarate <=> 3-Phosphonooxypyruvate + L-Glutamate (R04173, EC 2.6.1.52). Catalysed by phosphoserine aminotransferase: MICA_99.
Step 3: O-Phospho-L-serine => L-Serine. O-Phospho-L-serine + H2O <=> L-Serine + Orthophosphate (R00582, EC 3.1.3.3). Catalysed by phosphoserine phosphatase: serB (MICA_97).

Glycine cleavage system (module M00621, complete in this genome):
Step 1: Glycine + Lipoylprotein <=> [Protein]-S8-aminomethyldihydrolipoyllysine + CO2 (R03425, EC 1.4.4.2). Catalysed by glycine cleavage system P protein (glycine dehydrogenase) subunit 1: MICA_1409; glycine cleavage system P protein (glycine dehydrogenase) subunit 2: MICA_1408.
Step 2: [Protein]-S8-aminomethyldihydrolipoyllysine + Tetrahydrofolate <=> Dihydrolipoylprotein + 5,10-Methylenetetrahydrofolate + Ammonia (R04125, EC 2.1.2.10). Catalysed by glycine cleavage system T protein (aminomethyltransferase): gcvT (MICA_1412).
Step 3: Dihydrolipoylprotein => Lipoylprotein. Dihydrolipoylprotein + NAD+ <=> Lipoylprotein + NADH + H+ (R03815, EC 1.8.1.4). Catalysed by dihydrolipoyl dehydrogenase: MICA_1293, MICA_663.
Step 4: From the substrate of step 2: Glycine + Tetrahydrofolate => Ammonia + 5,10-Methylenetetrahydrofolate. Glycine + Tetrahydrofolate + NAD+ <=> 5,10-Methylenetetrahydrofolate + Ammonia + CO2 + NADH + H+ (R01221, EC 1.4.1.27). Catalysed by glycine cleavage system P protein (glycine dehydrogenase) subunit 1: MICA_1409; glycine cleavage system P protein (glycine dehydrogenase) subunit 2: MICA_1408; dihydrolipoyl dehydrogenase: MICA_1293, MICA_663; glycine cleavage system T protein (aminomethyltransferase): gcvT; glycine cleavage system H protein: gcvH (MICA_1411).

Further reactions:
Glycine <=> L-Serine. 5,10-Methylenetetrahydrofolate + Glycine + H2O <=> Tetrahydrofolate + L-Serine (R00945, EC 2.1.2.1). Catalysed by glycine hydroxymethyltransferase: MICA_987.
Glycine <=> L-2-Amino-3-oxobutanoic acid. Acetyl-CoA + Glycine <=> CoA + L-2-Amino-3-oxobutanoic acid (R00371, EC 2.3.1.29). Catalysed by glycine C-acetyltransferase: kbl (MICA_1401).
Glycine => 5-Aminolevulinate. Succinyl-CoA + Glycine <=> 5-Aminolevulinate + CoA + CO2 (R00830, EC 2.3.1.37). Catalysed by 5-aminolevulinate synthase: hemA (MICA_786).
L-Threonine => L-2-Amino-3-oxobutanoic acid. L-Threonine + NAD+ <=> L-2-Amino-3-oxobutanoic acid + NADH + H+ (R01465, EC 1.1.1.103). Catalysed by threonine 3-dehydrogenase: tdh (MICA_1402).
D-Glycerate <=> Hydroxypyruvate. D-Glycerate + NAD+ <=> Hydroxypyruvate + NADH + H+ (R01388, EC 1.1.1.81). Catalysed by glyoxylate/hydroxypyruvate reductase: MICA_240.
D-Glycerate <=> Hydroxypyruvate. D-Glycerate + NADP+ <=> Hydroxypyruvate + NADPH + H+ (R01392, EC 1.1.1.79, 1.1.1.81). Catalysed by glyoxylate/hydroxypyruvate reductase: MICA_240.
2-Phospho-D-glycerate <=> 3-Phospho-D-glycerate (R01518, EC 5.4.2.11). Catalysed by 2,3-bisphosphoglycerate-dependent phosphoglycerate mutase: gpm1 (MICA_1105); 2,3-bisphosphoglycerate-dependent phosphoglycerate mutase: MICA_1290.

Modules complete in this genome:
Serine biosynthesis, glycerate-3P => serine (M00020)
Threonine biosynthesis, aspartate => homoserine => threonine (M00018)
Glycine cleavage system (M00621)
